Target: KCNJ16
Organism: Homo sapiens
Evidence: text mining, prediction, high-throughput screens or automatic expansion of pathway diagrams; not curated as such by hand
Identifier: Q9NPI9
Protein name: Inward rectifier potassium channel 16

Text-mined or predicted regulation:
Transcription factors without a cited paper, each regulates transcription of KCNJ16: CTCF, GATA2, GATA3, MITF, SPI1, STAT1, TAL1, TFAP2C [PAZAR, DoRothEA confidence D]; FOXA1 [JASPAR, PAZAR, DoRothEA confidence C]